Pathway: Propanoate metabolism - Paraburkholderia dioscoreae
KEGG pathway pdio00640
Organism: Paraburkholderia dioscoreae (Prokaryotes > Bacteria > Betaproteobacteria > Paraburkholderia)
Genes are placed on KEGG's reference pathway by orthology. The organism may not use every step.
Class: Metabolism > Carbohydrate metabolism

Methylcitrate cycle (module M00982, complete in this genome):
1) Oxaloacetate + Propanoyl-CoA <=> 2-Methylcitrate. 2-Methylcitrate + CoA <=> Propanoyl-CoA + Oxaloacetate + H2O (R00931, EC 2.3.3.5). Catalysed by 2-methylcitrate synthase: prpC (PDMSB3_0149.1), prpC (PDMSB3_0792.1).
2) 2-Methylcitrate => 2-Methyl-trans-aconitate. 2-Methylcitrate <=> 2-Methyl-trans-aconitate + H2O (R11263, EC 4.2.1.117). Catalysed by 2-methylcitrate dehydratase (2-methyl-trans-aconitate forming): acnD (PDMSB3_0793.1).
3) 2-Methyl-trans-aconitate <=> (Z)-But-2-ene-1,2,3-tricarboxylate (R11264, EC 5.3.3.-). Catalysed by 2-methylaconitate isomerase: PDMSB3_0794.1.
  Alternative to steps 2-3: 2-Methylcitrate => (Z)-But-2-ene-1,2,3-tricarboxylate. 2-Methylcitrate <=> (Z)-But-2-ene-1,2,3-tricarboxylate + H2O (R04424, EC 4.2.1.79). Catalysed by 2-methylcitrate dehydratase: prpD (PDMSB3_0147.1).
4) (Z)-But-2-ene-1,2,3-tricarboxylate <=> (2S,3R)-3-Hydroxybutane-1,2,3-tricarboxylate. (2S,3R)-3-Hydroxybutane-1,2,3-tricarboxylate <=> (Z)-But-2-ene-1,2,3-tricarboxylate + H2O (R04425, EC 4.2.1.99). Catalysed by aconitate hydratase 2 / 2-methylisocitrate dehydratase: acnB (PDMSB3_1574.1); aconitate hydratase A / 2-methylisocitrate dehydratase: acnA (PDMSB3_0146.1).
5) (2S,3R)-3-Hydroxybutane-1,2,3-tricarboxylate <=> Succinate. (2S,3R)-3-Hydroxybutane-1,2,3-tricarboxylate <=> Pyruvate + Succinate (R00409, EC 4.1.3.30). Catalysed by isocitrate/methylisocitrate lyase: aceA (PDMSB3_2628).
6) Succinate => Fumarate. Quinone + Succinate <=> Hydroquinone + Fumarate (R02164, EC 1.3.5.1). Catalysed by succinate dehydrogenase flavoprotein subunit: sdhA (PDMSB3_0158.1); succinate dehydrogenase iron-sulfur subunit: sdhB (PDMSB3_0159.1); succinate dehydrogenase cytochrome b subunit: PDMSB3_0156.1; succinate dehydrogenase membrane anchor subunit: PDMSB3_0157.1.
7) Fumarate => (S)-Malate. (S)-Malate <=> Fumarate + H2O (R01082, EC 4.2.1.2). Catalysed by fumarate hydratase, class I: fumA (PDMSB3_1405); fumarate hydratase, class II: fumC (PDMSB3_3254).
8) (S)-Malate => Oxaloacetate. (S)-Malate + NAD+ <=> Oxaloacetate + NADH + H+ (R00342, EC 1.1.1.37). Catalysed by malate dehydrogenase: mdh (PDMSB3_0152.1).

Further reactions:
  Propanoyl-CoA <=> Propenoyl-CoA. Electron-transferring flavoprotein + Propanoyl-CoA <=> Reduced electron-transferring flavoprotein + Propenoyl-CoA (R04432, EC 1.3.8.1). Catalysed by butyryl-CoA dehydrogenase: mmgC (PDMSB3_0281).
  Propenoyl-CoA <=> 3-Hydroxypropionyl-CoA. 3-Hydroxypropionyl-CoA <=> Propenoyl-CoA + H2O (R03045, EC 4.2.1.17). Catalysed by enoyl-CoA hydratase: fadB (PDMSB3_2550), paaF (PDMSB3_3912).
  3-Oxopropanoate => Acetyl-CoA. 3-Oxopropanoate + CoA + NAD+ <=> Acetyl-CoA + CO2 + NADH + H+ (R00705, EC 1.2.1.18, 1.2.1.27). Catalysed by malonate-semialdehyde dehydrogenase (acetylating) / methylmalonate-semialdehyde dehydrogenase: bauC (PDMSB3_1105.1), mmsA (PDMSB3_2023.1), bauC (PDMSB3_4319).
  3-Oxopropanoate => Acetyl-CoA. 3-Oxopropanoate + CoA + NADP+ <=> Acetyl-CoA + CO2 + NADPH + H+ (R00706, EC 1.2.1.18). Catalysed by malonate-semialdehyde dehydrogenase (acetylating) / methylmalonate-semialdehyde dehydrogenase: bauC, mmsA.
  Propanoyl-CoA <=> Propionyladenylate. Propionyladenylate + CoA <=> AMP + Propanoyl-CoA (R00926, EC 6.2.1.1, 6.2.1.17). Catalysed by acetyl-CoA synthetase: acs (PDMSB3_1434), acsA (PDMSB3_1745), PDMSB3_2024.1, acsA (PDMSB3_2503), PDMSB3_3039; propionyl-CoA synthetase: prpE (PDMSB3_3092).
  Propionyladenylate <=> Propanoate. ATP + Propanoate <=> Diphosphate + Propionyladenylate (R01354, EC 6.2.1.1, 6.2.1.17). Catalysed by acetyl-CoA synthetase: acs, acsA, PDMSB3_2024.1, PDMSB3_3039; propionyl-CoA synthetase: prpE.
  Propanoyl phosphate <=> Propanoyl-CoA. Propanoyl-CoA + Orthophosphate <=> Propanoyl phosphate + CoA (R00921, EC 2.3.1.8). Catalysed by phosphate acetyltransferase: PDMSB3_3091.1.
  Enzyme N6-(dihydrolipoyl)lysine => Enzyme N6-(lipoyl)lysine. Enzyme N6-(dihydrolipoyl)lysine + NAD+ <=> Enzyme N6-(lipoyl)lysine + NADH + H+ (R07618, EC 1.8.1.4). Catalysed by dihydrolipoyl dehydrogenase: odhL (PDMSB3_1705), lpd (PDMSB3_2810.1), PDMSB3_2876.
  Propanoate <=> Propanoyl phosphate. ATP + Propanoate <=> ADP + Propanoyl phosphate (R01353, EC 2.7.2.1). Catalysed by acetate kinase: ackA (PDMSB3_1764.1), ackA (PDMSB3_3092.1).
  3-Oxopropanoate <=> beta-Alanine. L-Alanine + 3-Oxopropanoate <=> Pyruvate + beta-Alanine (R00907, EC 2.6.1.18). Catalysed by beta-alanine--pyruvate transaminase: bauA (PDMSB3_2707.1).
  beta-Alanine <=> 3-Oxopropanoate. beta-Alanine + 2-Oxoglutarate <=> 3-Oxopropanoate + L-Glutamate (R00908, EC 2.6.1.19). Catalysed by 4-aminobutyrate aminotransferase: gabT (PDMSB3_2136.1), puuE (PDMSB3_2556.1).
  Acetyl-CoA => Malonyl-CoA. ATP + Acetyl-CoA + HCO3- <=> ADP + Orthophosphate + Malonyl-CoA (R00742, EC 6.4.1.2). Catalysed by acetyl-CoA carboxylase, biotin carboxylase subunit: accC (PDMSB3_3845); acetyl-CoA carboxylase carboxyl transferase subunit alpha: accA (PDMSB3_2656); acetyl-CoA carboxylase carboxyl transferase subunit beta: accD (PDMSB3_0174.1); acetyl-CoA carboxylase biotin carboxyl carrier protein: accB (PDMSB3_3844).
  (S)-Methylmalonyl-CoA => Propanoyl-CoA. (S)-Methylmalonyl-CoA <=> Propanoyl-CoA + CO2 (R00923, EC 4.1.1.-). Catalysed by methylmalonyl-CoA decarboxylase: PDMSB3_0045.1.
  (S)-Methylmalonate semialdehyde => Propanoyl-CoA. (S)-Methylmalonate semialdehyde + CoA + NAD+ <=> Propanoyl-CoA + CO2 + NADH + H+ (R00935, EC 1.2.1.27). Catalysed by malonate-semialdehyde dehydrogenase (acetylating) / methylmalonate-semialdehyde dehydrogenase: bauC, mmsA.
  Succinate <=> Succinyl-CoA. ATP + Succinate + CoA <=> ADP + Orthophosphate + Succinyl-CoA (R00405, EC 6.2.1.5). Catalysed by succinyl-CoA synthetase alpha subunit: sucD (PDMSB3_3697); succinyl-CoA synthetase beta subunit: sucC (PDMSB3_3698).
  Glycerone phosphate => Methylglyoxal. Glycerone phosphate <=> Methylglyoxal + Orthophosphate (R01016, EC 4.2.3.3). Catalysed by methylglyoxal synthase: mgsA (PDMSB3_1274).

Modules complete in this genome:
  Methylcitrate cycle (M00982)
